Alanine, aspartate and glutamate metabolism - Brumicola nitratireducens
KEGG pathway gni00250
Organism: Brumicola nitratireducens (Prokaryotes > Bacteria > other Gammaproteobacteria > Brumicola)
Genes are placed on KEGG's reference pathway by orthology. The organism may not use every step.
Class: Metabolism > Amino acid metabolism

## Reactions
* L-Glutamate => 4-Aminobutanoate. L-Glutamate <=> 4-Aminobutanoate + CO2 (R00261, EC 4.1.1.15). Catalysed by glutamate decarboxylase: gadB (GNIT_2987).
* L-Glutamate <=> Ammonia + 2-Oxoglutarate. L-Glutamate + NAD+ + H2O <=> 2-Oxoglutarate + Ammonia + NADH + H+ (R00243, EC 1.4.1.2). Catalysed by glutamate dehydrogenase: GNIT_1881.
* L-Glutamate <=> Ammonia + 2-Oxoglutarate. L-Glutamate + NADP+ + H2O <=> 2-Oxoglutarate + Ammonia + NADPH + H+ (R00248, EC 1.4.1.13, 1.4.1.4). Catalysed by glutamate dehydrogenase (NADP+): GNIT_3527; glutamate synthase (NADPH) large chain: gltB (GNIT_0877); glutamate synthase (NADPH) small chain: gltD (GNIT_0876).
* L-Glutamine + 2-Oxoglutarate => L-Glutamate. 2 L-Glutamate + NADP+ <=> L-Glutamine + 2-Oxoglutarate + NADPH + H+ (R00114, EC 1.4.1.13). Catalysed by glutamate synthase (NADPH) large chain: gltB; glutamate synthase (NADPH) small chain: gltD.
* L-Glutamate => L-Glutamine. ATP + L-Glutamate + Ammonia <=> ADP + Orthophosphate + L-Glutamine (R00253, EC 6.3.1.2). Catalysed by glutamine synthetase: GNIT_0584.
* L-Glutamine => Ammonia + L-Glutamate. L-Glutamine + H2O <=> L-Glutamate + Ammonia (R00256, EC 3.5.1.2, 6.3.5.5). Catalysed by glutaminase: GNIT_0245; carbamoyl-phosphate synthase large subunit: carB (GNIT_2166); carbamoyl-phosphate synthase small subunit: carA (GNIT_2167).
* L-Glutamine => Carbamoyl phosphate. 2 ATP + L-Glutamine + HCO3- + H2O <=> 2 ADP + Orthophosphate + L-Glutamate + Carbamoyl phosphate (R00575, EC 6.3.5.5). Catalysed by carbamoyl-phosphate synthase large subunit: carB; carbamoyl-phosphate synthase small subunit: carA.
* L-Glutamine => D-Glucosamine 6-phosphate. L-Glutamine + D-Fructose 6-phosphate <=> L-Glutamate + D-Glucosamine 6-phosphate (R00768, EC 2.6.1.16). Catalysed by glutamine---fructose-6-phosphate transaminase (isomerizing): glmS (GNIT_3334).
* L-Glutamine => 5-Phosphoribosylamine. 5-Phosphoribosylamine + Diphosphate + L-Glutamate <=> L-Glutamine + 5-Phospho-alpha-D-ribose 1-diphosphate + H2O (R01072, EC 2.4.2.14). Catalysed by amidophosphoribosyltransferase: purF (GNIT_1448).
* (S)-1-Pyrroline-5-carboxylate <=> L-Glutamate. (S)-1-Pyrroline-5-carboxylate + NAD+ + 2 H2O <=> L-Glutamate + NADH + H+ (R00707, EC 1.2.1.88). Catalysed by RHH-type transcriptional regulator, proline utilization regulon repressor / proline dehydrogenase / delta 1-pyrroline-5-carboxylate dehydrogenase: putA (GNIT_2912).
* (S)-1-Pyrroline-5-carboxylate <=> L-Glutamate. (S)-1-Pyrroline-5-carboxylate + NADP+ + 2 H2O <=> L-Glutamate + NADPH + H+ (R00708, EC 1.2.1.88). Catalysed by RHH-type transcriptional regulator, proline utilization regulon repressor / proline dehydrogenase / delta 1-pyrroline-5-carboxylate dehydrogenase: putA.
* L-Alanine <=> Pyruvate. L-Alanine + 2-Oxoglutarate <=> Pyruvate + L-Glutamate (R00258, EC 2.6.1.2). Catalysed by alanine-synthesizing transaminase: GNIT_1743.
* Pyruvate => L-Alanine. L-Alanine + NAD+ + H2O <=> Pyruvate + Ammonia + NADH + H+ (R00396, EC 1.4.1.1). Catalysed by alanine dehydrogenase: ald (GNIT_1785).
* L-Aspartate <=> Oxaloacetate. L-Aspartate + 2-Oxoglutarate <=> Oxaloacetate + L-Glutamate (R00355, EC 2.6.1.1). Catalysed by aspartate aminotransferase: aspC (GNIT_1916).
* L-Aspartate => Oxaloacetate. L-Aspartate + H2O + Oxygen <=> Oxaloacetate + Ammonia + Hydrogen peroxide (R00357, EC 1.4.3.16). Catalysed by L-aspartate oxidase: nadB (GNIT_1080).
* L-Asparagine => L-Aspartate. L-Asparagine + H2O <=> L-Aspartate + Ammonia (R00485, EC 3.5.1.1). Catalysed by L-asparaginase: GNIT_2091.
* N-Acetyl-L-aspartate => L-Aspartate. N-Acetyl-L-aspartate + H2O <=> Acetate + L-Aspartate (R00488, EC 3.5.1.15). Catalysed by aspartoacylase: GNIT_2683.
* L-Aspartate <=> D-Aspartate (R00491, EC 5.1.1.13). Catalysed by aspartate racemase: GNIT_0683.
* L-Aspartate <=> L-Asparagine. ATP + L-Aspartate + L-Glutamine + H2O <=> AMP + Diphosphate + L-Asparagine + L-Glutamate (R00578, EC 6.3.5.4). Catalysed by asparagine synthase (glutamine-hydrolysing): GNIT_2234, GNIT_2561.
* L-Aspartate => N6-(1,2-Dicarboxyethyl)-AMP. GTP + IMP + L-Aspartate <=> GDP + Orthophosphate + N6-(1,2-Dicarboxyethyl)-AMP (R01135, EC 6.3.4.4). Catalysed by adenylosuccinate synthase: GNIT_0626.
* N6-(1,2-Dicarboxyethyl)-AMP => Fumarate. N6-(1,2-Dicarboxyethyl)-AMP <=> Fumarate + AMP (R01083, EC 4.3.2.2). Catalysed by adenylosuccinate lyase: GNIT_2131.
* L-Aspartate => N-Carbamoyl-L-aspartate. Carbamoyl phosphate + L-Aspartate <=> Orthophosphate + N-Carbamoyl-L-aspartate (R01397, EC 2.1.3.2). Catalysed by aspartate carbamoyltransferase catalytic subunit: pyrB (GNIT_0438).
* L-Aspartate => N-(L-Arginino)succinate. ATP + L-Citrulline + L-Aspartate <=> AMP + Diphosphate + N-(L-Arginino)succinate (R01954, EC 6.3.4.5). Catalysed by argininosuccinate synthase: argG (GNIT_0480).
* N-(L-Arginino)succinate => Fumarate. N-(L-Arginino)succinate <=> Fumarate + L-Arginine (R01086, EC 4.3.2.1). Catalysed by argininosuccinate lyase: argH (GNIT_0479).
